Organism: Parahaemophilus pittmaniae. Proteins placed by automatic annotation (unreviewed entries).

Sub-pathway: CMP-3-deoxy-D-manno-octulosonate from 3-deoxy-D-manno-octulosonate and CTP
Step 1 of 1: 3-deoxy-manno-octulosonate cytidylyltransferase (EC 2.7.7.38). Genes: kdsB (NCTC13335_01547, A0A377IZS7)
  3-deoxy-alpha-D-manno-oct-2-ulosonate + CTP = CMP-3-deoxy-beta-D-manno-octulosonate + diphosphate [RHEA:23448]

Pathway: CMP-3-deoxy-D-manno-octulosonate biosynthesis (nucleotide-sugar biosynthesis) in Parahaemophilus pittmaniae.
